Reactions with no subsystem in Citrobacter portucalensis P10159
Subsystem of AGORA2 Citrobacter portucalensis P10159, a genome-scale metabolic model of Citrobacter portucalensis P10159, version 2.01. It holds 30 reactions and 17 genes.

- ADP [cytosol] + 4 H+ [periplasm] + phosphate [cytosol] -> ATP [cytosol] + H2O [cytosol] + 3 H+ [cytosol]. ATP synthase (four protons for one ATP), periplasmatic, no gene assigned.
- 2 H+ [cytosol] + 0.5 O2 [cytosol] + Ubiquinol-8 [cytosol] -> H2O [cytosol] + 2 H+ [periplasm] + Ubiquinone-8 [cytosol]. cytochrome oxidase bd (ubiquinol-8: 2 protons), periplasmatic, no gene assigned.
- Formate [cytosol] + 3 H+ [cytosol] + Ubiquinone-8 [cytosol] -> CO2 [cytosol] + 2 H+ [periplasm] + Ubiquinol-8 [cytosol]. formate dehydrogenase (quinone-8: 2 protons), periplasmatic, no gene assigned.
- Reduced FMN + Isethionic acid + O2 -> FMN + glycolaldehyde + H2O + H+ + Sulfite in the cytosol. FMNH2-dependent monooxygenase (EC 1.14.14.5), encoded by Citrobacter_portucalensis_P10159__.RAST.CDS.1110. MetaNetX MNXR82815.
- Reduced FMN + methanesulfonate + O2 -> formaldehyde + FMN + H2O + H+ + Sulfite in the cytosol. FMNH2-dependent monooxygenase (methanesulfonate) (EC 1.14.14.34, 1.14.14.5, 1.14.14.), encoded by Citrobacter_portucalensis_P10159__.RAST.CDS.1110. MetaNetX MNXR82816.
- ethanesulfonate + Reduced FMN + O2 -> Acetaldehyde + FMN + H2O + H+ + Sulfite in the cytosol. FMNH2-dependent monooxygenase (ethanesulfonate), encoded by Citrobacter_portucalensis_P10159__.RAST.CDS.1110. MetaNetX MNXR82817.
- butanesulfonate + Reduced FMN + O2 -> Butanal + FMN + H2O + H+ + Sulfite in the cytosol. FMNH2-dependent monooxygenase (butanesulfonate) (EC 1.14.14.5), encoded by Citrobacter_portucalensis_P10159__.RAST.CDS.1110. MetaNetX MNXR82818.
- Reduced FMN + hexanesulfonate + O2 -> FMN + H2O + H+ + hexanal + Sulfite in the cytosol. FMN-dependent monooxygenase (hexanesulfonate), encoded by Citrobacter_portucalensis_P10159__.RAST.CDS.1110. MetaNetX MNXR94327.
- Reduced FMN + O2 + sulfoacetate -> FMN + glyoxylate + H2O + H+ + Sulfite in the cytosol. FMNH2-dependent monooxygenase (sulfoacetate), encoded by Citrobacter_portucalensis_P10159__.RAST.CDS.1110. MetaNetX MNXR82820.
- Reduced ferredoxin + NADP+ -> Oxidized ferredoxin + H+ + NADPH in the cytosol. frdo (EC 1.18.1.2), encoded by Citrobacter_portucalensis_P10159__.RAST.CDS.2985.
- Hydrogen [cytosol] + 2 H+ [cytosol] + Ubiquinone-8 [cytosol] -> 2 H+ [periplasm] + Ubiquinol-8 [cytosol]. hydrogenase (ubiquinone-8: 2 protons), periplasmatic, no gene assigned.
- H+ + NADH + Ubiquinone-8 -> NAD+ + Ubiquinol-8 in the cytosol. NADH dehydrogenase (ubiquinone-8 ) (EC 1.6.5.3), encoded by Citrobacter_portucalensis_P10159__.RAST.CDS.826 or Citrobacter_portucalensis_P10159__.RAST.CDS.2549. MetaNetX MNXR83430.
- 4.5 H+ [cytosol] + NADH [cytosol] + Ubiquinone-8 [cytosol] -> 3.5 H+ [periplasm] + NAD+ [cytosol] + Ubiquinol-8 [cytosol]. NADH dehydrogenase (ubiquinone-8 & 3.5 protons), periplasmatic, no gene assigned.
- 2 H+ [cytosol] + Nitrate [cytosol] + Ubiquinol-8 [cytosol] -> H2O [cytosol] + 2 H+ [periplasm] + Nitrite [cytosol] + Ubiquinone-8 [cytosol]. Nitrate reductase (Ubiquinol-8), periplasmatic, no gene assigned.
- 5 H+ + 3 NADH + Nitrite -> 2 H2O + 3 NAD+ + Ammonium in the cytosol. nitrite Reductase (NADH) (EC 1.7.1.15), encoded by (Citrobacter_portucalensis_P10159__.RAST.CDS.123 or Citrobacter_portucalensis_P10159__.RAST.CDS.2388 or Citrobacter_portucalensis_P10159__.RAST.CDS.122 or Citrobacter_portucalensis_P10159__.RAST.CDS.124) and (Citrobacter_portucalensis_P10159__.RAST.CDS.125 or Citrobacter_portucalensis_P10159__.RAST.CDS.126) and Citrobacter_portucalensis_P10159__.RAST.CDS.2389. MetaNetX MNXR83471.
- 5 H+ + 3 NADPH + Nitrite -> 2 H2O + 3 NADP+ + Ammonium in the cytosol. Nitrite reductase (NADP) (EC 1.7.1.4), encoded by (Citrobacter_portucalensis_P10159__.RAST.CDS.124 or Citrobacter_portucalensis_P10159__.RAST.CDS.122 or Citrobacter_portucalensis_P10159__.RAST.CDS.2388 or Citrobacter_portucalensis_P10159__.RAST.CDS.123) or Citrobacter_portucalensis_P10159__.RAST.CDS.2389. MetaNetX MNXR83472.
- 6 Ferricytochrome c + 2 H2O + Ammonium <-> 6 Ferrocytochrome C + 8 H+ + Nitrite in the cytosol. Cytochrome c nitrite reductase (EC 1.7.2.2), encoded by Citrobacter_portucalensis_P10159__.RAST.CDS.3148. MetaNetX MNXR93873.
- 2 H+ [cytosol] + Menaquinol 8 [cytosol] + 0.5 O2 [cytosol] -> H2O [cytosol] + 2 H+ [periplasm] + Menaquinone 8 [cytosol]. cytochrome oxidase bd (menaquinol-8: 2 protons), periplasmatic, no gene assigned.
- Hydrogen [cytosol] + 2 H+ [cytosol] + Menaquinone 8 [cytosol] -> 2 H+ [periplasm] + Menaquinol 8 [cytosol]. Hydrogenase (menaquinone8: 2 protons), periplasmatic, no gene assigned.
- Dimethyl sulfoxide + Menaquinol 8 -> Dimethyl sulfide + H2O + Menaquinone 8 in the cytosol. Dimethyl sulfoxide reductase (Menaquinol 8) (EC 1.8.5.3), encoded by Citrobacter_portucalensis_P10159__.RAST.CDS.1151 and Citrobacter_portucalensis_P10159__.RAST.CDS.1149 and Citrobacter_portucalensis_P10159__.RAST.CDS.490. MetaNetX MNXR26703.
- H+ + Menaquinone 8 + NADH -> Menaquinol 8 + NAD+ in the cytosol. NADH dehydrogenase (menaquinone-8 & 0 protons) (EC 1.6.5.3), encoded by Citrobacter_portucalensis_P10159__.RAST.CDS.2549 or Citrobacter_portucalensis_P10159__.RAST.CDS.826. MetaNetX MNXR83428.
- 2 H+ [cytosol] + Menaquinol 8 [cytosol] + Nitrate [cytosol] -> H2O [cytosol] + 2 H+ [periplasm] + Menaquinone 8 [cytosol] + Nitrite [cytosol]. Nitrate reductase (Menaquinol-8), periplasmatic, no gene assigned.
- 0.0030965 10-Formyltetrahydrofolate + 0.0030965 2-Demethylmenaquinone 8 + 0.0030965 5-Methyltetrahydrofolate + 0.0030965 acyl carrier protein + 0.025011 Peptidoglycan polymer (n subunits) + 0.0030965 Adenosylcobalamin + 0.42793 L-alanine + 0.0030965 S-Adenosyl-L-methionine + 0.2467 L-arginine + 0.20083 L-asparagine + 0.20083 L-aspartate + 40.1102 ATP + 0.0030965 calcium(2+) + 0.0030965 Chloride + 0.010648 cardiolipin (tetraoctadecanoyl, n-C18:0) + 0.010648 cardiolipin (14-methyl-hexadecanoyl, anteiso-C17) + 0.010648 cardiolipin (15-methyl-hexadecanoyl, iso-C17) + 0.0030965 CoA + 0.0030965 Co2+ + 0.025011 core oligosaccharide lipid A + 0.084104 CTP + 0.0030965 Cu2+ + 0.076147 L-cysteine + 0.015483 dATP + 0.016557 dCTP + 0.016557 dGTP + DNA replication + 0.02504 dTDP-L-rhamnose + 0.015483 dTTP + 0.0030965 FAD + 0.0030965 Fe2+ + 0.0030965 Fe3+ + 0.21909 L-glutamine + 0.21909 L-glutamate + 0.50987 Glycine + 0.0030965 Reduced glutathione + 0.13541 GTP + 35.5403 H2O + 0.079264 L-histidine + 0.2418 L-isoleucine + 0.0030965 potassium + 0.02504 KDO(2)-lipid IV(A) with laurate + 0.37539 L-leucine + 0.28544 L-lysine + 0.1278 L-methionine + 0.0030965 magnesium + 0.0030965 Mn2+ + 0.0030965 Menaquinone 8 + 0.0030965 NAD+ + 0.0030965 NADP+ + 0.010648 phosphatidylethanolamine (dioctadecanoyl, n-C18:0) + 0.010648 Phosphatidylethanolamine (14-methyl-hexadecanoyl, anteiso-C17) + 0.010648 Phosphatidylethanolamine (15-methyl-hexadecanoyl, iso-C17) + 0.010648 Phosphatidylglycerol (dioctadecanoyl, n-C18:0) + 0.010648 Phosphatidylglycerol (14-methyl-hexadecanoyl, anteiso-C17) + 0.010648 Phosphatidylglycerol (15-methyl-hexadecanoyl, iso-C17) + 0.15452 L-phenylalanine + 0.0030965 Protoheme + 0.18435 L-proline + Protein biosynthesis + 0.0030965 Putrescine + 0.0030965 Pyridoxal 5-phosphate + 0.0030965 Ubiquinone-8 + 0.0030965 Riboflavin + RNA transcription + 0.17946 L-serine + 0.0030965 Siroheme + 0.0030965 sulfate + 0.0030965 Spermidine + 0.0030965 5,6,7,8-Tetrahydrofolate + 0.0030965 Thiamine diphosphate + 0.21107 L-threonine + 0.047202 L-tryptophan + 0.12068 L-tyrosine + 0.025011 Undecaprenyl diphosphate + 0.090832 UTP + 0.35223 L-valine + 0.0030965 Zinc -> 0.025011 Peptidoglycan polymer (n-1 subunits) + 40 ADP + 0.0030965 apoprotein + Produced biomass + 0.0030965 Cobinamide + 0.0030965 5,6-Dimethylbenzimidazole + 40 H+ + 39.9969 phosphate + 0.4846 Diphosphate in the cytosol. bio1, no gene assigned.
- H+ + Menaquinol 8 + Trimethylamine N-oxide -> H2O + Menaquinone 8 + trimethylamine in the cytosol. Trimethylamine N-oxide reductase (menaquinol 8) (EC 1.6.6.9), encoded by Citrobacter_portucalensis_P10159__.RAST.CDS.490 and Citrobacter_portucalensis_P10159__.RAST.CDS.1149 and Citrobacter_portucalensis_P10159__.RAST.CDS.1151. MetaNetX MNXR26708.
- H+ [periplasm] + Menaquinol 8 [cytosol] + Trimethylamine N-oxide [periplasm] -> H2O [periplasm] + Menaquinone 8 [cytosol] + trimethylamine [periplasm]. Trimethylamine N-oxide reductase menaquinol 8 (extracellular) irreversible, periplasmatic, no gene assigned.
- 2-Demethylmenaquinol 8 [cytosol] + H+ [periplasm] + Trimethylamine N-oxide [periplasm] <-> 2-Demethylmenaquinone 8 [cytosol] + H2O [periplasm] + trimethylamine [periplasm]. Trimethylamine N-oxide reductase demethylmenaquinol 8 (extracellular), periplasmatic, no gene assigned.
- 2-Demethylmenaquinone 8 + Hydrogen -> 2-Demethylmenaquinol 8 in the cytosol. Hydrogenase (Demethylmenaquinone-8: 2 protons) (EC 1.12.99.6), encoded by Citrobacter_portucalensis_P10159__.RAST.CDS.3598 and Citrobacter_portucalensis_P10159__.RAST.CDS.3601. MetaNetX MNXR69268.
- 2-Demethylmenaquinol 8 + Dimethyl sulfoxide -> 2-Demethylmenaquinone 8 + Dimethyl sulfide + H2O in the cytosol. Dimethyl sulfoxide reductase (Demethylmenaquinol 8) (EC 1.8.5.3), encoded by Citrobacter_portucalensis_P10159__.RAST.CDS.490 and Citrobacter_portucalensis_P10159__.RAST.CDS.1149 and Citrobacter_portucalensis_P10159__.RAST.CDS.1151. MetaNetX MNXR26772.
- 2-Demethylmenaquinone 8 + H+ + NADH -> 2-Demethylmenaquinol 8 + NAD+ in the cytosol. NADH dehydrogenase (demethylmenaquinone-8 & 0 protons) (EC 1.6.5.3), encoded by Citrobacter_portucalensis_P10159__.RAST.CDS.826 or Citrobacter_portucalensis_P10159__.RAST.CDS.2549. MetaNetX MNXR26765.
- 2-Demethylmenaquinol 8 + H+ + Trimethylamine N-oxide -> 2-Demethylmenaquinone 8 + H2O + trimethylamine in the cytosol. Trimethylamine N-oxide reductase (demethylmenaquinol 8) (EC 1.6.6.9), encoded by Citrobacter_portucalensis_P10159__.RAST.CDS.1151 and Citrobacter_portucalensis_P10159__.RAST.CDS.1149 and Citrobacter_portucalensis_P10159__.RAST.CDS.490. MetaNetX MNXR26771.

Genes: Citrobacter_portucalensis_P10159__.RAST.CDS.1151, Citrobacter_portucalensis_P10159__.RAST.CDS.1149, Citrobacter_portucalensis_P10159__.RAST.CDS.490, Citrobacter_portucalensis_P10159__.RAST.CDS.1110, Citrobacter_portucalensis_P10159__.RAST.CDS.2985, Citrobacter_portucalensis_P10159__.RAST.CDS.3598, Citrobacter_portucalensis_P10159__.RAST.CDS.3601, Citrobacter_portucalensis_P10159__.RAST.CDS.2549, Citrobacter_portucalensis_P10159__.RAST.CDS.826, Citrobacter_portucalensis_P10159__.RAST.CDS.123, Citrobacter_portucalensis_P10159__.RAST.CDS.2388, Citrobacter_portucalensis_P10159__.RAST.CDS.122, Citrobacter_portucalensis_P10159__.RAST.CDS.124, Citrobacter_portucalensis_P10159__.RAST.CDS.125, Citrobacter_portucalensis_P10159__.RAST.CDS.126, Citrobacter_portucalensis_P10159__.RAST.CDS.2389, Citrobacter_portucalensis_P10159__.RAST.CDS.3148